RNA processing > organelle machinery > post-transcriptional gene expression regulation > plastidial transcript stability factor (HCF107)
Sorghum bicolor, MapMan bin assignment (PLAZA 5.0)

Identifier: 16.11.5.5
Parent bin: RNA processing > organelle machinery > post-transcriptional gene expression regulation

Genes assigned to this bin (1):
- LOC8083986 (protein high chlorophyll fluorescent 107)
